AMP biosynthesis via salvage pathway in Aidingimonas halophila

Class: Purine metabolism. Proteins placed by automatic annotation (unreviewed entries).

Sub-pathway: AMP from ADP
Step 1 of 1: adenylate kinase (EC 2.7.4.3). Genes: adk (SAMN05443545_102207, A0A1H2UQ58)
  AMP + ATP = 2 ADP [RHEA:12973]

Sub-pathway: AMP from adenine
Step 1 of 1: adenine phosphoribosyltransferase (EC 2.4.2.7). Genes: apt (SAMN05443545_10593, A0A1H3B1B6)
  AMP + diphosphate = 5-phospho-alpha-D-ribose 1-diphosphate + adenine [RHEA:16609]
